Organism: Triticum aestivum

Inferred computationally, by protein orthology, from the curated rice pathway; names of forms and residue numbers follow that pathway's proteins.

Steps, following the curated links (steps without a link are placed after those that make their inputs):

Reaction 1: Formation of L-Gln from L-Glu in plastid
Reaction: ATP + L-Glu + NH3 -> ADP + L-Gln + Pi
Compartment: plastid stroma
Catalyst: Homologues of glutamate-ammonia ligase, glutamine synthetase activity (EC 6.3.1.2)
Where:
  L-Glu = L-glutamate(1-)
  L-Gln = L-glutamine zwitterion
  Homologues of glutamate-ammonia ligase = any of LOC123054841, TraesCS2B02G528300
Next: step 2, step 3

Reaction 2: Conversion of L-Gln to L-Glu catalyzed by NADH-GOGAT
Reaction: NADH + H+ + 2OG + L-Gln -> NAD+ + L-Glu
Compartment: plastid stroma
Catalyst: Homologues of glutamate synthase (NADH) [chloroplast stroma], glutamate synthase (NADH) activity (EC 1.4.1.14)
Where:
  2OG = 2-oxoglutarate(2-)
  Homologues of glutamate synthase (NADH) = any of LOC123061864, TraesCS3D02G266400, LOC123070558

Reaction 3: Conversion of L-Gln to L-Glu catalyzed by Fd-GOGAT
Reaction: 2OG + a reduced ferredoxin + L-Gln -> an oxidized ferredoxin + L-Glu
Compartment: plastid stroma
Catalyst: Homologues of glutamate synthase (ferredoxin) [chloroplast stroma], glutamate synthase (ferredoxin) activity (EC 1.4.7.1)
Where:
  Homologues of glutamate synthase (ferredoxin) = any of TraesCS2D02G132900, TraesCS2B02G152900, LOC123187649

Reaction 4: Formation of L-Gln from L-Glu in cytosol
Reaction: NH3 + ATP + L-Glu -> ADP + L-Gln + Pi
Compartment: cytosol
Catalyst: Homologues of glutamate-ammonia ligase, glutamine synthetase activity (EC 6.3.1.2)
Leads on, in another pathway, to: L-glutamine+2-oxaloglutarate+ 2 reduced ferredoxins->2 L-glutamate+2 oxidized ferredoxins; glutamate synthesis (NADH dependent) plastidic

Members (11): LOC123054841, LOC123061864, LOC123070558, LOC123087101, LOC123090862, LOC123095878, LOC123187649, TraesCS2B02G152900, TraesCS2B02G528300, TraesCS2D02G132900, TraesCS3D02G266400

Name of the pathway: Ammonia assimilation cycle
Plant Reactome R-TAE-1119443; GO: ammonia assimilation cycle (GO:0019676)

Part of: Inorganic nutrients metabolism